Glycolysis in Bartonella koehlerae C-29

Class: Carbohydrate degradation. Proteins placed by automatic annotation (unreviewed entries).

Sub-pathway: D-glyceraldehyde 3-phosphate and glycerone phosphate from D-glucose
Step 2 of 4: glucose-6-phosphate isomerase (EC 5.3.1.9). Genes: pgi (O9A_00430, A0A067W7B5)
  alpha-D-glucose 6-phosphate = beta-D-fructose 6-phosphate [RHEA:11816]
Step 4 of 4: fructose-bisphosphate aldolase (EC 4.1.2.13). Genes: O9A_00109 (A0A067W8X6)
  beta-D-fructose 1,6-bisphosphate = D-glyceraldehyde 3-phosphate + dihydroxyacetone phosphate [RHEA:14729]

Sub-pathway: D-glyceraldehyde 3-phosphate from glycerone phosphate
Step 1 of 1: triose-phosphate isomerase (EC 5.3.1.1). Genes: tpiA (O9A_00789, A0A067W6Z3)
  D-glyceraldehyde 3-phosphate = dihydroxyacetone phosphate [RHEA:18585]

Sub-pathway: pyruvate from D-glyceraldehyde 3-phosphate
Step 2 of 5: phosphoglycerate kinase (EC 2.7.2.3). Genes: pgk (O9A_00110, A0A067WC07)
  (2R)-3-phosphoglycerate + ATP = (2R)-3-phospho-glyceroyl phosphate + ADP [RHEA:14801]
Step 3 of 5: phosphoglycerate mutase (2,3-diphosphoglycerate-dependent) (EC 5.4.2.11); phosphoglycerate mutase (2,3-diphosphoglycerate-independent) (EC 5.4.2.12). Genes: gpmA (O9A_01349, A0A067W495)
  (2R)-2-phosphoglycerate = (2R)-3-phosphoglycerate [RHEA:15901]
Step 4 of 5: phosphopyruvate hydratase (EC 4.2.1.11). Genes: eno (O9A_00793, A0A067WFF7)
  (2R)-2-phosphoglycerate = phosphoenolpyruvate + H2O [RHEA:10164]
Step 5 of 5: pyruvate kinase (EC 2.7.1.40). Genes: O9A_00116 (A0A067WKL1)
  pyruvate + ATP = phosphoenolpyruvate + ADP + H(+) [RHEA:18157]
